Sulfur metabolism in Pediculus humanus corporis

Class: Energy metabolism. Proteins placed by automatic annotation (unreviewed entries).

Other members. Genes: 8230426 (E0VJ56)
